EMBL GEMs Legionella quinlivanii CDC 1442 AUS E: Threonine and Lysine Metabolism
Organism: Legionella quinlivanii CDC 1442 AUS E
10 reactions and 10 genes.
The model file names no subsystems; reactions are grouped by the subsystem or pathway that their identifiers have in BiGG, VMH, KEGG or MetaCyc, so a group may be only a fragment of its pathway.

1. Aspartate-semialdehyde dehydrogenase, EC 1.2.1.11
   L-Aspartate 4-semialdehyde + NADP+ + Phosphate ⇌ 4-Phospho-L-aspartate + H+ + NADPH  (cytosol)
   Genes: WP_058508920.1

2. Aspartate kinase, EC 2.7.2.4
   L-Aspartate + ATP ⇌ 4-Phospho-L-aspartate + ADP  (cytosol)
   Genes: WP_058506180.1

3. L-allo-threonine dehydrogenase, EC 1.1.1.381
   L-Allo-threonine + NADP+ ⇌ L-2-Amino-3-oxobutanoate + H+ + NADPH  (cytosol)
   Genes: WP_058506499.1

4. Dihydrodipicolinate synthase
   L-Aspartate 4-semialdehyde + Pyruvate → 2,3-Dihydrodipicolinate + H+ + 2 H2O  (cytosol)
   Genes: WP_058507601.1

5. Dihydrodipicolinate reductase (NADPH), EC 1.3.1.26
   2,3-Dihydrodipicolinate + H+ + NADPH → NADP+ + 2,3,4,5-Tetrahydrodipicolinate  (cytosol)
   Genes: WP_058509047.1

6. Tetrahydrodipicolinate succinylase, EC 2.3.1.117
   H2O + Succinyl-CoA + 2,3,4,5-Tetrahydrodipicolinate → CoA + N-Succinyl-2-L-amino-6-oxoheptanedioate  (cytosol)
   Genes: WP_058506619.1 or WP_058506908.1

7. Succinyldiaminopimelate transaminase, EC 2.6.1.17
   2-Oxoglutarate + N-Succinyl-LL-2,6-diaminoheptanedioate ⇌ L-Glutamate + N-Succinyl-2-L-amino-6-oxoheptanedioate  (cytosol)

8. Succinyl-diaminopimelate desuccinylase, EC 3.5.1.18
   H2O + N-Succinyl-LL-2,6-diaminoheptanedioate → LL-2,6-Diaminoheptanedioate + Succinate  (cytosol)
   Genes: WP_058506620.1 or WP_058508776.1

9. Diaminopimelate epimerase, EC 5.1.1.7
   LL-2,6-Diaminoheptanedioate ⇌ Meso-2,6-Diaminoheptanedioate  (cytosol)
   Genes: WP_058508050.1

10. Diaminopimelate decarboxylase, EC 4.1.1.20
   Meso-2,6-Diaminoheptanedioate + H+ → CO2 + L-Lysine  (cytosol)
   Genes: WP_058506180.1